Fatty acid biosynthesis in Herbiconiux ginsengi

Class: Lipid metabolism. Proteins placed by automatic annotation (unreviewed entries).

Member: beta-ketoacyl-[acyl-carrier-protein] synthase I (EC 2.3.1.41); beta-ketoacyl-[acyl-carrier-protein] synthase II (EC 2.3.1.179). Genes: SAMN05216554_1961 (A0A1H3PLN3)
  a fatty acyl-[ACP] + malonyl-[ACP] + H(+) = a 3-oxoacyl-[ACP] + holo-[ACP] + CO2 [RHEA:22836]
  (9Z)-hexadecenoyl-[ACP] + malonyl-[ACP] + H(+) = 3-oxo-(11Z)-octadecenoyl-[ACP] + holo-[ACP] + CO2 [RHEA:55040]
Other members. Genes: SAMN05216554_1818 (A0A1H3NFL1), acpP (SAMN05216554_1962, A0A1H3PL56), SAMN05216554_4071 (A0A1H3TCT1)
